Organism: Frondihabitans PAMC 28766 SR6, genome GCF_001577365.1 (Actinomycetota); 20 of 21 orthologous groups of one pathway present.

- RpsA, Ribosomal protein S1 (COG0539): AX769_RS12820 (WP_066283647.1, 483 aa)
- RpsB, Ribosomal protein S2 (COG0052): AX769_RS15325 (WP_066281048.1, 331 aa)
- RpsC, Ribosomal protein S3 (COG0092): AX769_RS06050 (WP_066277097.1, 263 aa)
- RpsD, Ribosomal protein S4 or related protein (COG0522): AX769_RS13115 (WP_066280076.1, 209 aa)
- RpsE, Ribosomal protein S5 (COG0098): AX769_RS06100 (WP_066277113.1, 244 aa)
- RpsF, Ribosomal protein S6 (COG0360): AX769_RS04110 (WP_066276276.1, 178 aa)
- RpsG, Ribosomal protein S7 (COG0049): AX769_RS05985 (WP_055964944.1, 156 aa)
- RpsH, Ribosomal protein S8 (COG0096): AX769_RS06085 (WP_066283236.1, 132 aa)
- RpsI, Ribosomal protein S9 (COG0103): AX769_RS06175 (WP_066277146.1, 161 aa)
- RpsJ, Ribosomal protein S10 (COG0051): AX769_RS06015 (WP_055964962.1, 102 aa)
- RpsK, Ribosomal protein S11 (COG0100): AX769_RS06150 (WP_066277130.1, 132 aa)
- RpsL, Ribosomal protein S12 (COG0048): AX769_RS05980 (WP_055964941.1, 124 aa)
- RpsM, Ribosomal protein S13 (COG0099): AX769_RS06145 (WP_066277124.1, 124 aa)
- RpsN, Ribosomal protein S14 (COG0199): AX769_RS02835 (WP_066275736.1, 101 aa)
- RpsO, Ribosomal protein S15P/S13E (COG0184): AX769_RS10760 (WP_066279082.1, 89 aa)
- RpsP, Ribosomal protein S16 (COG0228): AX769_RS15405 (WP_066281071.1, 143 aa)
- RpsQ, Ribosomal protein S17 (COG0186): AX769_RS06065 (WP_066277104.1, 98 aa)
- RpsR, Ribosomal protein S18 (COG0238): AX769_RS04100 (WP_055964231.1, 86 aa)
- RpsS, Ribosomal protein S19 (COG0185): AX769_RS06040 (WP_066277087.1, 93 aa)
- RpsT, Ribosomal protein S20 (COG0268): AX769_RS14235 (WP_066280579.1, 86 aa)
Not found in this genome: RpsU (COG0828)

Pathway or system: Ribosome 30S subunit.
